Organism: Quercus lobata
Source: MapMan bin assignment (PLAZA 5.0)

Genes assigned to this bin (9):
- QL02p092724
- LOC115986787 (factor of DNA methylation 4-like)
- QL08p019521
- QL08p060183
- QL02p059886
- QL08p060543
- LOC115989743 (factor of DNA methylation 1-like)
- LOC115968880 (factor of DNA methylation 1-like)
- IDN2 (XH/XS domain-containing protein)

MapMan bin: Chromatin organisation > DNA methylation > RNA-directed DNA methylation (RdDM) pathway > regulatory protein (IDN/IDP)
Identifier: 12.5.1.4
Parent bin: Chromatin organisation > DNA methylation > RNA-directed DNA methylation (RdDM) pathway
